Streptomycin biosynthesis - Sphingomonas lutea
KEGG pathway slut00521
Organism: Sphingomonas lutea (Prokaryotes > Bacteria > Alphaproteobacteria > Sphingomonas)
Derived from the reference map by orthology, which does not show that the pathway is active here.
Only part of this genome's gene assignments is listed here.
Class: Metabolism > Biosynthesis of other secondary metabolites

[dTDP-L-Rha biosynthesis, Glc-1P => dTDP-L-Rha (module M00793, complete in this genome)]
1) D-Glucose 1-phosphate => dTDP-glucose. dTTP + D-Glucose 1-phosphate <=> Diphosphate + dTDP-glucose (R02328, EC 2.7.7.24). Catalysed by glucose-1-phosphate thymidylyltransferase: rfbA (H9L13_06460).
2) dTDP-glucose => dTDP-4-oxo-6-deoxy-D-glucose. dTDP-glucose <=> dTDP-4-oxo-6-deoxy-D-glucose + H2O (R06513, EC 4.2.1.46). Catalysed by dTDP-glucose 4,6-dehydratase: rfbB (H9L13_06470).
3) dTDP-4-oxo-6-deoxy-D-glucose <=> dTDP-4-dehydro-beta-L-rhamnose (R06514, EC 5.1.3.13). Catalysed by dTDP-4-dehydrorhamnose 3,5-epimerase: rfbC (H9L13_06465).
4) dTDP-4-dehydro-beta-L-rhamnose => dTDP-L-rhamnose. dTDP-L-rhamnose + NADP+ <=> dTDP-4-dehydro-beta-L-rhamnose + NADPH + H+ (R02777, EC 1.1.1.133). Catalysed by dTDP-4-dehydrorhamnose reductase: rfbD (H9L13_06475).

[Further reactions]
  1D-myo-Inositol 3-phosphate => myo-Inositol. 1D-myo-Inositol 3-phosphate + H2O <=> myo-Inositol + Orthophosphate (R01187, EC 3.1.3.25). Catalysed by myo-inositol-1(or 4)-monophosphatase: H9L13_08835.

[Modules complete in this genome]
  dTDP-L-Rha biosynthesis, Glc-1P => dTDP-L-Rha (M00793)
